A KEGG organism pathway
Organism: Streptomyces olivoreticuli (Prokaryotes > Bacteria > Actinomycetota > Streptomyces)
Genes are placed on KEGG's reference pathway by orthology. The organism may not use every step.

Genes:
  QZH56_05225: sialidase family protein [K01186; EC 3.2.1.18]
  QZH56_03150: glycoside hydrolase family 2 TIM barrel-domain containing protein [K01190; EC 3.2.1.23]
  QZH56_12435: glycoside hydrolase family 20 protein [K12373; EC 3.2.1.52]
  QZH56_22635: beta-N-acetylhexosaminidase [K12373; EC 3.2.1.52]
  QZH56_03615: glycoside hydrolase family 38 C-terminal domain-containing protein [K01191; EC 3.2.1.24]

Name of this pathway: Other glycan degradation - Streptomyces olivoreticuli
KEGG pathway sov00511
Class: Metabolism > Glycan biosynthesis and metabolism
